Pathway: Methane metabolism - Bacillus haimaensis
KEGG pathway bham00680
Organism: Bacillus haimaensis (Prokaryotes > Bacteria > Bacilli > Bacillus)
Genes are placed on KEGG's reference pathway by orthology. The organism may not use every step.
Only part of this genome's gene assignments is listed here.
Class: Metabolism > Energy metabolism

[Formaldehyde assimilation, ribulose monophosphate pathway (module M00345, complete in this genome)]
1. D-Ribulose 5-phosphate + Formaldehyde <=> D-arabino-Hex-3-ulose 6-phosphate (R05338, EC 4.1.2.43). Catalysed by 3-hexulose-6-phosphate synthase: hxlA (ABN702_05565), hxlA (ABN702_06120).
2. D-arabino-Hex-3-ulose 6-phosphate <=> D-Fructose 6-phosphate (R05339, EC 5.3.1.27). Catalysed by 6-phospho-3-hexuloisomerase: hxlB (ABN702_06115).
3. D-Fructose 6-phosphate => D-Fructose 1,6-bisphosphate. ATP + D-Fructose 6-phosphate <=> ADP + D-Fructose 1,6-bisphosphate (R00756, EC 2.7.1.11). Catalysed by 6-phosphofructokinase 1: pfkA (ABN702_03035), pfkA (ABN702_04500).
4. D-Fructose 1,6-bisphosphate <=> D-Glyceraldehyde 3-phosphate. Reaction R01068.

[Serine biosynthesis, glycerate-3P => serine (module M00020, partly present)]
1. 3-Phospho-D-glycerate => 3-Phosphonooxypyruvate. 3-Phospho-D-glycerate + NAD+ <=> 3-Phosphonooxypyruvate + NADH + H+ (R01513, EC 1.1.1.95). Catalysed by D-3-phosphoglycerate dehydrogenase / 2-oxoglutarate reductase: serA (ABN702_06800).
2. 3-Phosphonooxypyruvate => O-Phospho-L-serine. O-Phospho-L-serine + 2-Oxoglutarate <=> 3-Phosphonooxypyruvate + L-Glutamate (R04173, EC 2.6.1.52). Catalysed by phosphoserine aminotransferase: serC (ABN702_13900).
3. O-Phospho-L-serine => L-Serine. Reaction R00582.

[Further reactions]
Glycine => L-Serine. 5,10-Methylenetetrahydrofolate + Glycine + H2O <=> Tetrahydrofolate + L-Serine (R00945, EC 2.1.2.1). Catalysed by glycine hydroxymethyltransferase: glyA (ABN702_21520).
2-Phospho-D-glycerate <=> Phosphoenolpyruvate. 2-Phospho-D-glycerate <=> Phosphoenolpyruvate + H2O (R00658, EC 4.2.1.11). Catalysed by enolase 1/2/3: eno (ABN702_00615).
Oxaloacetate => (S)-Malate. (S)-Malate + NAD+ <=> Oxaloacetate + NADH + H+ (R00342, EC 1.1.1.37). Catalysed by malate dehydrogenase: mdh (ABN702_03075).
Acetyl phosphate <=> Acetyl-CoA. Acetyl-CoA + Orthophosphate <=> CoA + Acetyl phosphate (R00230, EC 2.3.1.8). Catalysed by phosphate acetyltransferase: pta (ABN702_21250).
(2R)-3-Sulfolactate => 3-Sulfopyruvate. (2R)-3-Sulfolactate + NAD+ <=> 3-Sulfopyruvate + NADH + H+ (R07136, EC 1.1.1.37). Catalysed by malate dehydrogenase: mdh.
D-Fructose 1,6-bisphosphate => D-Fructose 6-phosphate. D-Fructose 1,6-bisphosphate + H2O <=> D-Fructose 6-phosphate + Orthophosphate (R00762, EC 3.1.3.11). Catalysed by fructose-1,6-bisphosphatase II: glpX (ABN702_21430).
L-Serine => 5,10-Methylenetetrahydromethanopterin. L-Serine + 5,6,7,8-Tetrahydromethanopterin <=> 5,10-Methylenetetrahydromethanopterin + Glycine + H2O (R09099, EC 2.1.2.1). Catalysed by glycine hydroxymethyltransferase: glyA.
2-Phospho-D-glycerate <=> 3-Phospho-D-glycerate (R01518, EC 5.4.2.12). Catalysed by 2,3-bisphosphoglycerate-independent phosphoglycerate mutase: gpmI (ABN702_00610).
S-(Hydroxymethyl)glutathione => S-Formylglutathione. S-(Hydroxymethyl)glutathione + NAD+ <=> S-Formylglutathione + NADH + H+ (R06983, EC 1.1.1.284). Catalysed by S-(hydroxymethyl)glutathione dehydrogenase / alcohol dehydrogenase: ABN702_17785.

[Modules complete in this genome]
Formaldehyde assimilation, ribulose monophosphate pathway (M00345)
